CMP-3-deoxy-D-manno-octulosonate biosynthesis in Mangrovivirga cuniculi

Class: Nucleotide-sugar biosynthesis. Proteins placed by automatic annotation (unreviewed entries).

Sub-pathway: CMP-3-deoxy-D-manno-octulosonate from 3-deoxy-D-manno-octulosonate and CTP
Step 1 of 1: 3-deoxy-manno-octulosonate cytidylyltransferase (EC 2.7.7.38). Genes: kdsB (DCC35_15740, A0A4D7JJE1)
  3-deoxy-alpha-D-manno-oct-2-ulosonate + CTP = CMP-3-deoxy-beta-D-manno-octulosonate + diphosphate [RHEA:23448]
